Organism: Zea mays
Source: MaizeCyc Gramene table (computationally predicted pathway/genome database)

Steps:
1. 3-phospho-D-glycerate + NAD+ <=> H+ + 3-phosphooxypyruvate + NADH (EC 1.1.1.95)
   enzyme: Phosphoglycerate dehydrogenase, encoded by GBWI-85915, GBWI-52787, GBWI-80193, GBWI-77554, GBWI-50894
2. L-glutamate + 3-phosphooxypyruvate <=> O-phospho-L-serine + 2-oxoglutarate (EC 2.6.1.52)
   enzyme: Triacylglycerol lipase, encoded by GBWI-82551
3. O-phospho-L-serine + H2O => L-serine + phosphate (EC 3.1.3.3; location: periplasm (sensu Gram-negative Bacteria), cytosol)
   no enzyme is linked to this step in the database

Genes (6): GBWI-85915, GBWI-52787, GBWI-80193, GBWI-77554, GBWI-50894, GBWI-82551

Pathway name: serine biosynthesis

Identifier: SERSYN-PWY
Pathway class: L-serine Biosynthesis
Linked pathways: 3-phospho-D-glycerate -> glycolysis I; L-serine -> tryptophan biosynthesis -> glycine biosynthesis I -> cysteine biosynthesis I; 3-phospho-D-glycerate -> Glycolysis
Evidence in the reference record: experimental

Summary (from the reference record of this pathway):
Serine biosynthesis in plants proceeds by two pathways, the so called phosphorylated pathway and the glycolate pathway. In the phosphorylated pathway (depicted here), serine is derived from 3-phosphoglycerate, an intermediate of glycolysis. This pathway also operates in bacteria, yeast, and animals. In the glycolate pathway, which is part of photorespiration (photorespiration), serine is derived from glycolate via glycine. The glycolate pathway dominates in the photosynthetic tissues. Most of the serine produced in this pathway continues with the photorespiration pathway and is returned to Calvin cycle via hydroxypyruvate and glycerate. The phosphorylated pathway is thought to contribute to serine biosynthesis in the dark and in non-photosynthetic tissues. Genes of the phosphorylated pathway are upregulated by high salinity, flood and cold. It indicates that the phosphorylated pathway is also important in supplying serine under environmental stresses.
